Phenylacetate degradation in Paraburkholderia antibiotica

Class: Aromatic compound metabolism. Proteins placed by automatic annotation (unreviewed entries).

Member: phenylacetate--CoA ligase (EC 6.2.1.30). Genes: paaF (HHL14_23975, A0A7X9ZZ58)
  2-phenylacetate + ATP + CoA = phenylacetyl-CoA + AMP + diphosphate [RHEA:20956]
